Purine and Pyrimidine Biosynthesis in Erysipelothrix larvae LV19
Subsystem of EMBL GEMs Erysipelothrix larvae LV19, a genome-scale metabolic model of Erysipelothrix larvae LV19. It holds 22 reactions and 23 genes.
The model file names no subsystems; reactions are grouped by the subsystem or pathway that their identifiers have in BiGG, VMH, KEGG or MetaCyc, so a group may be only a fragment of its pathway.

1. Phosphoribosylaminoimidazole carboxylase, EC 6.3.4.18
   5-amino-1-(5-phospho-D-ribosyl)imidazole + ATP + Bicarbonate => 5-phosphoribosyl-5-carboxyaminoimidazole + ADP + H+ + Phosphate  (cytosol)
   Genes: WP_067633088.1

2. Phosphoribosylaminoimidazole carboxylase (mutase rxn), EC 5.4.99.18
   5-amino-1-(5-phospho-D-ribosyl)imidazole-4-carboxylate <=> 5-phosphoribosyl-5-carboxyaminoimidazole  (cytosol)
   Genes: WP_067633089.1

3. Aspartate carbamoyltransferase, EC 2.1.3.2
   L-Aspartate + Carbamoyl phosphate => N-Carbamoyl-L-aspartate + H+ + Phosphate  (cytosol)
   Genes: WP_067633097.1

4. Dihydroorotase, EC 3.5.2.3
   (S)-Dihydroorotate + H2O <=> N-Carbamoyl-L-aspartate + H+  (cytosol)
   Genes: WP_067633096.1

5. CTP synthase (glutamine), EC 6.3.4.2
   ATP + L-Glutamine + H2O + UTP => ADP + CTP + L-Glutamate + 2 H+ + Phosphate  (cytosol)
   Genes: WP_067634355.1

6. Dihydoorotic acid dehydrogenase  irreversible, EC 1.3.99.11
   (S)-Dihydroorotate + O2 => Hydrogen peroxide + Orotate  (cytosol)
   Genes: WP_067633091.1 and WP_067633092.1

7. Orotate phosphoribosyltransferase, EC 2.4.2.10
   Orotidine 5'-phosphate + Diphosphate <=> Orotate + 5-Phospho-alpha-D-ribose 1-diphosphate  (cytosol)
   Genes: WP_067633948.1

8. Glutamine phosphoribosyldiphosphate amidotransferase, EC 2.4.2.14
   L-Glutamine + H2O + 5-Phospho-alpha-D-ribose 1-diphosphate => L-Glutamate + Diphosphate + 5-Phospho-beta-D-ribosylamine  (cytosol)
   Genes: WP_067633082.1

9. Phosphoribosylglycinamide synthase, EC 6.3.4.13
   ATP + Glycine + 5-Phospho-beta-D-ribosylamine <=> ADP + N1-(5-Phospho-D-ribosyl)glycinamide + H+ + Phosphate  (cytosol)
   Genes: WP_067633074.1

10. Phosphoribosylglycinamide formyltransferase, EC 2.1.2.2
   10-Formyltetrahydrofolate + N1-(5-Phospho-D-ribosyl)glycinamide <=> N2-Formyl-N1-(5-phospho-D-ribosyl)glycinamide + H+ + 5,6,7,8-Tetrahydrofolate  (cytosol)
   Genes: WP_067633078.1

11. Phosphoribosylformylglycinamidine synthase, EC 6.3.5.3
   ATP + N2-Formyl-N1-(5-phospho-D-ribosyl)glycinamide + L-Glutamine + H2O => ADP + 2-(Formamido)-N1-(5-phospho-D-ribosyl)acetamidine + L-Glutamate + H+ + Phosphate  (cytosol)
   Genes: WP_067633087.1

12. Phosphoribosylaminoimidazolecarboxamide formyltransferase, EC 2.1.2.3
   10-Formyltetrahydrofolate + 5-Amino-1-(5-Phospho-D-ribosyl)imidazole-4-carboxamide <=> 5-Formamido-1-(5-phospho-D-ribosyl)imidazole-4-carboxamide + 5,6,7,8-Tetrahydrofolate  (cytosol)
   Genes: WP_067633076.1

13. IMP cyclohydrolase, EC 3.5.4.10
   H2O + IMP <=> 5-Formamido-1-(5-phospho-D-ribosyl)imidazole-4-carboxamide  (cytosol)
   Genes: WP_067633076.1

14. Orotidine-5'-phosphate decarboxylase, EC 4.1.1.23
   H+ + Orotidine 5'-phosphate => CO2 + UMP  (cytosol)
   Genes: WP_067633951.1

15. Phosphoribosylaminoimidazolesuccinocarboxamide synthase, EC 6.3.2.6
   5-amino-1-(5-phospho-D-ribosyl)imidazole-4-carboxylate + L-Aspartate + ATP => (S)-2-[5-Amino-1-(5-phospho-D-ribosyl)imidazole-4-carboxamido]succinate + ADP + H+ + Phosphate  (cytosol)
   Genes: WP_067633084.1 or WP_067634191.1

16. Adenylosuccinate lyase, EC 4.3.2.2
   (S)-2-[5-Amino-1-(5-phospho-D-ribosyl)imidazole-4-carboxamido]succinate <=> 5-Amino-1-(5-Phospho-D-ribosyl)imidazole-4-carboxamide + Fumarate  (cytosol)
   Genes: WP_067633944.1

17. Adenylsuccinate lyase, EC 4.3.2.2
   N6-(1,2-Dicarboxyethyl)-AMP <=> AMP + Fumarate  (cytosol)
   Genes: WP_067633944.1

18. Adenylosuccinate synthase, EC 6.3.4.4
   L-Aspartate + GTP + IMP => N6-(1,2-Dicarboxyethyl)-AMP + GDP + 2 H+ + Phosphate  (cytosol)
   Genes: WP_067633800.1

19. Guanylate kinase  GMPdATP, EC 2.7.4.8
   DATP + GMP <=> DADP + GDP  (cytosol)
   Genes: WP_067632233.1

20. GMP reductase, EC 1.7.1.7
   GMP + 2 H+ + Nicotinamide adenine dinucleotide phosphate - reduced => IMP + Nicotinamide adenine dinucleotide phosphate + Ammonium  (cytosol)
   Genes: WP_067634433.1

21. IMP dehydrogenase, EC 1.1.1.205
   H2O + IMP + Nicotinamide adenine dinucleotide => H+ + Nicotinamide adenine dinucleotide - reduced + Xanthosine 5'-phosphate  (cytosol)
   Genes: WP_067631213.1

22. GMP synthase, EC 6.3.5.2
   ATP + L-Glutamine + H2O + Xanthosine 5'-phosphate => AMP + L-Glutamate + GMP + 2 H+ + Diphosphate  (cytosol)
   Genes: WP_067631216.1 or WP_067631809.1

Genes: WP_067633944.1, WP_067633800.1, WP_067633076.1, WP_067633088.1, WP_067633089.1, WP_067633097.1, WP_067634355.1, WP_067633091.1, WP_067633092.1, WP_067633096.1, WP_067633078.1, WP_067632233.1, WP_067633082.1, WP_067634433.1, WP_067631216.1, WP_067631809.1, WP_067631213.1, WP_067633951.1, WP_067633948.1, WP_067633074.1, WP_067633084.1, WP_067634191.1, WP_067633087.1